# Glycerolipid metabolism - Bradyrhizobium sp. BTAi1
KEGG pathway bbt00561
Organism: Bradyrhizobium sp. BTAi1 (Prokaryotes > Bacteria > Alphaproteobacteria > Bradyrhizobium)
Projected from a reference pathway through KEGG orthologs, so not all of it need apply to this organism.
Class: Metabolism > Lipid metabolism

[Acylglycerol degradation (module M00098, partly present)]
(1) Triacylglycerol => 1,2-Diacyl-sn-glycerol. Triacylglycerol + H2O <=> 1,2-Diacyl-sn-glycerol + Fatty acid (R02250, EC 3.1.1.3). Catalysed by triacylglycerol lipase: BBta_3866.
(2) 1,2-Diacyl-sn-glycerol => 1-Acylglycerol. 1,2-Diacyl-sn-glycerol + H2O <=> 1-Acylglycerol + Fatty acid (R02687, EC 3.1.1.3). Catalysed by triacylglycerol lipase: BBta_3866.
(3) 1-Acylglycerol => Glycerol. Reaction R01351. No gene is listed for this step.

[Further reactions]
* 1-Acyl-sn-glycerol 3-phosphate => Phosphatidate. Phosphatidate + CoA <=> 1-Acyl-sn-glycerol 3-phosphate + Acyl-CoA (R02241, EC 2.3.1.51). Catalysed by 1-acyl-sn-glycerol-3-phosphate acyltransferase: BBta_1179.
* Glycerol => sn-Glycerol 3-phosphate. ATP + Glycerol <=> ADP + sn-Glycerol 3-phosphate (R00847, EC 2.7.1.30). Catalysed by glycerol kinase: glpK (BBta_7067).
* Acyl phosphate + sn-Glycerol 3-phosphate => 1-Acyl-sn-glycerol 3-phosphate. Acyl phosphate + sn-Glycerol 3-phosphate <=> 1-Acyl-sn-glycerol 3-phosphate + Orthophosphate (R12241, EC 2.3.1.275). Catalysed by acyl phosphate:glycerol-3-phosphate acyltransferase: BBta_4727.
* 1,2-Diacyl-sn-glycerol => Phosphatidate. ATP + 1,2-Diacyl-sn-glycerol <=> ADP + Phosphatidate (R02240, EC 2.7.1.107). Catalysed by diacylglycerol kinase (ATP): BBta_3494.
* 1,2-Diacyl-sn-glycerol => 1,2-Diacyl-3-alpha-D-glucosyl-sn-glycerol. UDP-glucose + 1,2-Diacyl-sn-glycerol <=> UDP + 1,2-Diacyl-3-alpha-D-glucosyl-sn-glycerol (R10850, EC 2.4.1.337). Catalysed by 1,2-diacylglycerol 3-alpha-glucosyltransferase/glucuronosyltransferase: BBta_6212.
* D-Glyceraldehyde <=> D-Glycerate. D-Glyceraldehyde + NAD+ + H2O <=> D-Glycerate + NADH + H+ (R01752, EC 1.2.1.3). Catalysed by aldehyde dehydrogenase (NAD+): BBta_7827, BBta_1974, BBta_2831, BBta_3841.
* D-Glycerate => 2-Phospho-D-glycerate. D-Glycerate + ATP <=> 2-Phospho-D-glycerate + ADP (R08572, EC 2.7.1.165). Catalysed by glycerate 2-kinase: BBta_7083.
* Acyl-[acyl-carrier protein] => Acyl phosphate. Acyl-[acyl-carrier protein] + Orthophosphate <=> Acyl phosphate + Acyl-carrier protein (R12240, EC 2.3.1.274). Catalysed by phosphate acyltransferase: plsX (BBta_4632).
